Pseudoalteromonas sp. N1230-9

Carbohydrate-active enzymes of this genome, by CAZy family (locus or protein name [GenBank protein]).
Taxonomy ID: 2907156
Lineage: cellular organisms; Bacteria; Pseudomonadati; Pseudomonadota; Gammaproteobacteria; Alteromonadales; Pseudoalteromonadaceae; Pseudoalteromonas; unclassified Pseudoalteromonas
Glycoside Hydrolases (GH) in 46 proteins; GlycosylTransferases (GT) in 35 proteins; Polysaccharide Lyases (PL) in 1 proteins; Carbohydrate Esterases (CE) in 4 proteins; Auxiliary Activitys (AA) in 1 proteins; Carbohydrate-Binding Modules (CBM) in 17 proteins

GH1 (1): LY624_03765 [WOC27020.1]
GH3 (2): LY624_19595 [WOC28085.1]; LY624_03775 [WOC27022.1]
GH8 (1): LY624_05475 (BcsZ) [WOC27343.1]
GH13 (5): LY624_21030 (GtfA) [WOC28356.1]; LY624_07505 [WOC27700.1]; LY624_17595 [WOC28778.1]; LY624_07485 [WOC27696.1]; LY624_07500 [WOC27699.1]
GH15 (1): LY624_07515 [WOC27702.1]
GH16 (1): LY624_03780 [WOC27023.1]
GH18+CBM5 (1): LY624_04920 [WOC27232.1]
GH18+CBM5+CBM5 (1): LY624_20005 [WOC28161.1]
GH20 (5): LY624_01655 [WOC26624.1]; LY624_13670 [WOC25618.1]; LY624_20530 [WOC28261.1]; LY624_13675 [WOC25619.1]; LY624_04790 [WOC27206.1]
GH23 (2): LY624_00055 [WOC26325.1]; LY624_14030 (MltF) [WOC25685.1]
GH23+CBM50+CBM50 (2): LY624_01415 [WOC26576.1]; LY624_17270 [WOC26288.1]
GH23+CBM50+CBM50+CBM50 (1): LY624_06395 [WOC27508.1]
GH37 (1): LY624_20965 [WOC28344.1]
GH43 (5): LY624_16925 [WOC26220.1]; LY624_16895 [WOC26214.1]; LY624_04955 [WOC27239.1]; LY624_16900 [WOC26215.1]; LY624_16930 [WOC26221.1]
GH43+CBM13+CBM13 (1): LY624_16940 [WOC26223.1]
GH73 (1): LY624_12270 (FlgJ) [WOC25356.1]
GH77 (1): LY624_17835 (MalQ) [WOC28489.1]
GH97 (1): LY624_16055 [WOC26058.1]
GH103 (1): LY624_18290 [WOC28578.1]
GH109 (1): LY624_14625 [WOC25799.1]
GH146 (1): LY624_16910 [WOC26217.1]
GH171 (1): LY624_12935 [WOC25479.1]
GH186 (1): LY624_13380 [WOC25560.1]
GHnc (4): LY624_09635 [WOC24889.1]; LY624_05685 [WOC27382.1]; LY624_06135 [WOC27467.1]; LY624_09335 (MltG) [WOC24831.1]
GT1 (5): LY624_01975 [WOC26683.1]; LY624_09265 (fragment) [WOC24818.1]; LY624_01820 (fragment) [WOC26655.1]; LY624_09260 [WOC24817.1]; LY624_01815 (fragment) [WOC26654.1]
GT2 (8): LY624_09275 [WOC24820.1]; LY624_17675 [WOC28459.1]; LY624_13385 (MdoH) [WOC25561.1]; LY624_05485 (BcsA) [WOC27345.1]; LY624_01690 [WOC26631.1]; LY624_01845 [WOC26659.1]; LY624_08420 [WOC27874.1]; LY624_08380 [WOC27866.1]
GT4 (6): LY624_01810 [WOC26653.1]; LY624_08455 [WOC27881.1]; LY624_01830 [WOC26657.1]; LY624_08385 [WOC27867.1]; LY624_01850 [WOC26660.1]; LY624_08415 [WOC27873.1]
GT5 (1): LY624_17860 [WOC28494.1]
GT9 (2): LY624_14255 [WOC25729.1]; LY624_13965 [WOC25674.1]
GT19 (1): LY624_11210 (LpxB) [WOC25161.1]
GT25 (1): LY624_18045 [WOC28530.1]
GT28 (1): LY624_14485 (MurG) [WOC25771.1]
GT30 (1): LY624_14000 (WaaA) [WOC25680.1]
GT35 (1): LY624_17850 [WOC28492.1]
GT51 (2): LY624_04165 (MrcB) [WOC27094.1]; LY624_02035 [WOC26695.1]
GT81 (1): LY624_17590 [WOC28443.1]
GT119 (2): LY624_14490 (FtsW) [WOC25772.1]; LY624_06140 (RodA) [WOC27468.1]
GT121 (1): LY624_08395 [WOC27869.1]
GTnc (2): LY624_08405 [WOC27871.1]; LY624_21190 [WOC28383.1]
CE4 (1): LY624_09860 [WOC24924.1]
CE9 (2): LY624_06850 (NagA) [WOC27588.1]; LY624_14605 (NagA) [WOC25795.1]
CE11 (1): LY624_14455 (LpxC) [WOC25765.1]
AA10+CBM5 (1): LY624_20000 [WOC28160.1]
CBM5 (1): LY624_19405 [WOC28050.1]
CBM5+GH18+CBM5 (1): LY624_19995 [WOC28159.1]
CBM5+GH19 (1): LY624_05800 [WOC27404.1]
CBM13+PL1 (1): LY624_04960 [WOC27240.1]
CBM48+GH13 (2): LY624_17845 (GlgX) [WOC28491.1]; LY624_17840 (GlgB) [WOC28490.1]
CBM50 (3): LY624_01235 [WOC27931.1]; LY624_00120 [WOC26338.1]; LY624_13515 [WOC25587.1]
CBM73 (1): LY624_16745 [WOC26185.1]